One subsystem of EMBL GEMs Ralstonia solanacearum GMI1000, a genome-scale metabolic model of Ralstonia solanacearum GMI1000: 3 reactions and 3 genes.
The model file names no subsystems; reactions are grouped by the subsystem or pathway that their identifiers have in BiGG, VMH, KEGG or MetaCyc, so a group may be only a fragment of its pathway.

reaction | equation | compartment | EC | gene rule | PMID
Deoxycytidine kinase | ATP + Deoxycytidine => ADP + DCMP + H+ | cytosol | 2.7.1.145, 2.7.1.213, 2.7.1.74 | - | -
Deoxyinosine kinase | ATP + Deoxyinosine => ADP + DIMP | cytosol | - | WP_011002539.1 | -
Uricase | 2 H2O + O2 + Urate => Allantoin + CO2 + Hydrogen peroxide | cytosol | 1.7.3.3 | WP_011002047.1 or WP_011002052.1 | -

Subsystem: Nucleotides and nucleic acids